O-Antigen nucleotide sugar biosynthesis - Panicum virgatum (switchgrass)
KEGG pathway pvir00541
Organism: Panicum virgatum (switchgrass) (Eukaryotes > Plants > Monocots > Grass family)
Genes are placed on KEGG's reference pathway by orthology. The organism may not use every step.
Class: Metabolism > Glycan biosynthesis and metabolism

## UDP-L-Rha biosynthesis, UDP-Glc => UDP-L-Rha (module M01021, complete in this genome)
1. UDP-glucose => UDP-4-dehydro-6-deoxy-D-glucose. UDP-glucose <=> UDP-4-dehydro-6-deoxy-D-glucose + H2O (R00293, EC 4.2.1.76). Catalysed by UDP-glucose 4,6-dehydratase: 120652810, 120655189, 120663869, 120687999, 120695092, 120697038.
2. UDP-4-dehydro-6-deoxy-D-glucose <=> UDP-4-keto-rhamnose (R08704, EC 1.1.1.-, 5.1.3.-). Catalysed by 3,5-epimerase/4-reductase: 120656800, 120712557.
3. UDP-4-keto-rhamnose => UDP-L-rhamnose. UDP-4-keto-rhamnose + NADPH + H+ <=> UDP-L-rhamnose + NADP+ (R08705, EC 1.1.1.-). Catalysed by 3,5-epimerase/4-reductase: 120656800, 120712557.

## GDP-L-Fuc biosynthesis, GDP-Man => GDP-L-Fuc (module M01016, complete in this genome)
1. GDP-mannose => GDP-4-dehydro-6-deoxy-D-mannose. GDP-mannose <=> GDP-4-dehydro-6-deoxy-D-mannose + H2O (R00888, EC 4.2.1.47). Catalysed by GDPmannose 4,6-dehydratase: 120670718, 120702535.
2. GDP-4-dehydro-6-deoxy-D-mannose => GDP-L-fucose. GDP-L-fucose + NADP+ <=> GDP-4-dehydro-6-deoxy-D-mannose + NADPH + H+ (R05692, EC 1.1.1.271). Catalysed by GDP-L-fucose synthase: 120671406, 120671408, 120704899, 120704900.

## CMP-KDO biosynthesis, ribulose-5P => CMP-KDO (module M00063, partly present)
1. D-Ribulose 5-phosphate <=> D-Arabinose 5-phosphate. D-Arabinose 5-phosphate <=> D-Ribulose 5-phosphate (R01530, EC 5.3.1.13). Catalysed by arabinose-5-phosphate isomerase: 120654703, 120656645.
2. D-Arabinose 5-phosphate => 3-Deoxy-D-manno-octulosonate 8-phosphate. 3-Deoxy-D-manno-octulosonate 8-phosphate + Orthophosphate <=> Phosphoenolpyruvate + D-Arabinose 5-phosphate + H2O (R03254, EC 2.5.1.55). Catalysed by 2-dehydro-3-deoxyphosphooctonate aldolase (KDO 8-P synthase): 120666678, 120696957.
3. 3-Deoxy-D-manno-octulosonate 8-phosphate => 3-Deoxy-D-manno-octulosonate. Reaction R03350. No gene is listed for this step.
4. 3-Deoxy-D-manno-octulosonate => CMP-3-deoxy-D-manno-octulosonate. CTP + 3-Deoxy-D-manno-octulosonate <=> Diphosphate + CMP-3-deoxy-D-manno-octulosonate (R03351, EC 2.7.7.38). Catalysed by 3-deoxy-manno-octulosonate cytidylyltransferase (CMP-KDO synthetase): 120664655, 120697852.

## Further reactions
  UDP-glucose => UDP-glucuronate. UDP-glucose + H2O + 2 NAD+ <=> UDP-glucuronate + 2 NADH + 2 H+ (R00286, EC 1.1.1.22). Catalysed by UDPglucose 6-dehydrogenase: 120646890, 120649708, 120678463, 120688499, 120690048, 120692779.
  D-Mannose 1-phosphate <=> GDP-mannose. GTP + D-Mannose 1-phosphate <=> Diphosphate + GDP-mannose (R00885, EC 2.7.7.13). Catalysed by mannose-1-phosphate guanylyltransferase: 120646915, 120652881, 120673100, 120690748, 120691121, 120708647.
  Ferricytochrome b5 => Ferrocytochrome b5. NADH + 2 Ferricytochrome b5 <=> NAD+ + 2 Ferrocytochrome b5 + H+ (R00100, EC 1.6.2.2). Catalysed by cytochrome-b5 reductase: 120665110, 120672804, 120674131, 120698313, 120705834, 120708447.
  D-Glucose 1-phosphate <=> UDP-glucose. UTP + D-Glucose 1-phosphate <=> Diphosphate + UDP-glucose (R00289, EC 2.7.7.64, 2.7.7.9). Catalysed by UTP--glucose-1-phosphate uridylyltransferase: 120654439, 120658332, 120686340, 120699599; UDP-sugar pyrophosphorylase: 120668692, 120704388; UTP---glucose-1-phosphate uridylyltransferase: 120665191, 120665192, 120698400.
  N-Acetyl-alpha-D-glucosamine 1-phosphate => UDP-N-acetyl-alpha-D-glucosamine. UTP + N-Acetyl-alpha-D-glucosamine 1-phosphate <=> Diphosphate + UDP-N-acetyl-alpha-D-glucosamine (R00416, EC 2.7.7.23). Catalysed by UDP-N-acetylglucosamine/UDP-N-acetylgalactosamine diphosphorylase: 120641757, 120678976, 120681619, 120711760.

## Modules complete in this genome
  GDP-L-Fuc biosynthesis, GDP-Man => GDP-L-Fuc (M01016)
  UDP-L-Rha biosynthesis, UDP-Glc => UDP-L-Rha (M01021)
